Lipid IV(A) biosynthesis in Sulfitobacter sabulilitoris

Class: Glycolipid biosynthesis. Proteins placed by automatic annotation (unreviewed entries).

Sub-pathway: lipid IV(A) from (3R)-3-hydroxytetradecanoyl-[acyl-carrier-protein] and UDP-N-acetyl-alpha-D-glucosamine
Step 1 of 6: acyl-[acyl-carrier-protein]--UDP-N-acetylglucosamine O-acyltransferase (EC 2.3.1.129). Genes: lpxA (FDT80_02475, A0A5S3PJA1)
  a (3R)-hydroxyacyl-[ACP] + UDP-N-acetyl-alpha-D-glucosamine = a UDP-3-O-[(3R)-3-hydroxyacyl]-N-acetyl-alpha-D-glucosamine + holo-[ACP] [RHEA:67812]
Step 2 of 6: UDP-3-O-acyl-N-acetylglucosamine deacetylase (EC 3.5.1.108). Genes: lpxC (FDT80_05400, A0A5S3PKS0)
  a UDP-3-O-[(3R)-3-hydroxyacyl]-N-acetyl-alpha-D-glucosamine + H2O = a UDP-3-O-[(3R)-3-hydroxyacyl]-alpha-D-glucosamine + acetate [RHEA:67816]
Step 6 of 6: tetraacyldisaccharide 4'-kinase (EC 2.7.1.130). Genes: lpxK (FDT80_08995, A0A5S3PEM3)
  a lipid A disaccharide + ATP = a lipid IVA + ADP + H(+) [RHEA:67840]
